# Xenorhabdus bovienii CS03

Carbohydrate-active enzymes of this genome, by CAZy family (locus or protein name [GenBank protein]).
Taxonomy ID: 40576
Lineage: cellular organisms; Bacteria; Pseudomonadati; Pseudomonadota; Gammaproteobacteria; Enterobacterales; Morganellaceae; Xenorhabdus
Glycoside Hydrolases (GH) in 26 proteins; GlycosylTransferases (GT) in 36 proteins; Polysaccharide Lyases (PL) in 1 proteins; Carbohydrate Esterases (CE) in 2 proteins; Auxiliary Activitys (AA) in 1 proteins; Carbohydrate-Binding Modules (CBM) in 4 proteins

GH3
  XBW1_2478 (NagZ) [CDM89835.1]
GH4
  XBW1_4239 (LicH) [CDM91588.1]
GH13
  XBW1_0126 (TreC) [CDM87485.1]
GH18
  XBW1_0503 [CDM87860.1]
  XBW1_2197 [CDM89554.1]
  XBW1_0955 [CDM88312.1]
GH20
  XBW1_3546 [CDM90904.1]
  XBW1_1008 (HexA) [CDM88365.1]
GH23
  XBW1_1759 (MltF) [CDM89116.1]
  XBW1_3090 [CDM90447.1]
  XBW1_3707 (MltC) [CDM91063.1]
  XBW1_1106 (SlT) [CDM88463.1]
GH23+CBM50+CBM50
  XBW1_1429 (MltD) [CDM88786.1]
GH24
  XBW1_1592 [CDM88949.1]
  XBW1_2857 [CDM90214.1]
  XBW1_2744 [CDM90101.1]
  XBW1_0778 [CDM88135.1]
GH73
  XBW1_4230 (BaX) [CDM91578.1]
  XBW1_2601 (FlgJ) [CDM89958.1]
GH77
  XBW1_0419 (MalQ) [CDM87778.1]
GH102
  XBW1_4201 (MltA) [CDM91550.1]
GH103
  XBW1_2178 [CDM89535.1]
GHnc
  XBW1_3783 [CDM91139.1]
  XBW1_1293 [CDM88650.1]
  XBW1_2485 [CDM89842.1]
GT1
  XBW1_1623 [CDM88980.1]
GT2
  XBW1_1605 (WenB) [CDM88962.1]
  XBW1_1606 [CDM88963.1]
  XBW1_0624 [CDM87981.1]
  XBW1_4696 (KdtX) [CDM92039.1]
  XBW1_4667 [CDM92010.1]
  XBW1_3011 (PbgP) [CDM90368.1]
GT4
  XBW1_4691 [CDM92034.1]
  XBW1_4670 [CDM92013.1]
  XBW1_4703 [CDM92046.1]
  XBW1_4692 [CDM92035.1]
  XBW1_4674 (WbwH) [CDM92017.1]
  XBW1_4701 [CDM92044.1]
  XBW1_4700 [CDM92043.1]
GT9
  XBW1_4686 (RfaF) [CDM92029.1]
  XBW1_1828 (fragment) [CDM89185.1]
  XBW1_4690 [CDM92033.1]
  XBW1_4687 (RfaC) [CDM92030.1]
  XBW1_4693 (RfaQ) [CDM92036.1]
GT19
  XBW1_4159 (LpxB) [CDM91508.1]
GT26
  XBW1_4522 (WecG) [CDM91871.1]
GT28
  XBW1_3911 (MurG) [CDM91267.1]
GT30
  XBW1_4695 (WaaA) [CDM92038.1]
GT35
  XBW1_0420 (MalP) [CDM87779.1]
GT51
  XBW1_3981 (MrcB) [CDM91337.1]
  XBW1_0590 (MtgA) [CDM87947.1]
  XBW1_1786 (PbpC) [CDM89143.1]
  XBW1_0066 (MrcA) [CDM87425.1]
GT56
  XBW1_4524 (WecF) [CDM91873.1]
GT83
  XBW1_3008 (PbgE) [CDM90365.1]
GT119
  XBW1_3579 (MrdB) [CDM90937.1]
  XBW1_3912 (FtsW) [CDM91268.1]
GT120
  XBW1_4523 (WzyE) [CDM91872.1]
GT121
  XBW1_4699 (RfaL) [CDM92042.1]
GTnc
  XBW1_4702 [CDM92045.1]
  XBW1_3550 (fragment) [CDM90908.1]
PL14
  XBW1_2720 [CDM90077.1]
CE9
  XBW1_3555 (NagA) [CDM90913.1]
CE11
  XBW1_3905 (LpxC) [CDM91261.1]
AA10
  XBW1_2742 [CDM90099.1]
CBM48+GH13
  XBW1_3510 (PulA) [CDM90868.1]
CBM50
  XBW1_4038 (NlpD) [CDM91394.1]
  XBW1_1950 (YebA) [CDM89307.1]